Pathway: Ribosome - Acetobacterium carbinolicum
KEGG pathway acag03010
Organism: Acetobacterium carbinolicum (Prokaryotes > Bacteria > Clostridia > Acetobacterium)
Genes are placed on KEGG's reference pathway by orthology. The organism may not use every step.
Only part of this genome's gene assignments is listed here.
Class: Genetic Information Processing > Translation

[Genes]
  ACIZ62_00365: 16S ribosomal RNA [K01977]
  rplK (ACIZ62_14240): large subunit ribosomal protein L11 [K02867]
  rplN (ACIZ62_03405): large subunit ribosomal protein L14 [K02874]
  rplP (ACIZ62_03390): large subunit ribosomal protein L16 [K02878]
  rplC (ACIZ62_03355): large subunit ribosomal protein L3 [K02906]
  rpmE (ACIZ62_13140): large subunit ribosomal protein L31 [K02909]
  rpmG (ACIZ62_14255): large subunit ribosomal protein L33 [K02913]
  rpmJ (ACIZ62_03480): large subunit ribosomal protein L36 [K02919]
  rpsL (ACIZ62_15235): small subunit ribosomal protein S12 [K02950]
  rpsS (ACIZ62_03375): small subunit ribosomal protein S19 [K02965]
  rpsB (ACIZ62_09260): small subunit ribosomal protein S2 [K02967]
  rpsG (ACIZ62_15230): small subunit ribosomal protein S7 [K02992]
  rpsH (ACIZ62_03425): small subunit ribosomal protein S8 [K02994]
  rpsI (ACIZ62_03535): small subunit ribosomal protein S9 [K02996]
